MLOC_15776 targets
Hordeum vulgare, PlantRegMap

Method: promoter scan with the factor's binding motif, no further support

Genes with the motif in their promoter (1999):
EPlHVUG00000000100, EPlHVUG00000010038, EPlHVUG00000010049, MLOC_10013, MLOC_10030, MLOC_10044, MLOC_10049, MLOC_10090, MLOC_10099, MLOC_10140, MLOC_10147, MLOC_10156, MLOC_10169, MLOC_10176, MLOC_10177, MLOC_10184, MLOC_10203, MLOC_10214, MLOC_10218, MLOC_10226, MLOC_10230, MLOC_10247, MLOC_10314, MLOC_10319, MLOC_10374,
MLOC_10412, MLOC_10485, MLOC_10585, MLOC_10629, MLOC_10776, MLOC_10781, MLOC_1079, MLOC_10855, MLOC_10856, MLOC_1088, MLOC_10889, MLOC_10939, MLOC_1106, MLOC_11070, MLOC_11084, MLOC_11172, MLOC_11180, MLOC_11213, MLOC_11220, MLOC_11279, MLOC_11287, MLOC_11292, MLOC_113, MLOC_11317, MLOC_11389,
MLOC_11428, MLOC_11430, MLOC_11437, MLOC_11474, MLOC_11497, MLOC_11534, MLOC_11560, MLOC_11595, MLOC_1163, MLOC_11632, MLOC_11730, MLOC_11770, MLOC_11773, MLOC_11835, MLOC_11860, MLOC_11865, MLOC_11869, MLOC_11874, MLOC_11884, MLOC_11906, MLOC_11916, MLOC_11971, MLOC_11985, MLOC_11986, MLOC_12009,
MLOC_12036, MLOC_12047, MLOC_12068, MLOC_12078, MLOC_12120, MLOC_12131, MLOC_12137, MLOC_12178, MLOC_12203, MLOC_12220, MLOC_12242, MLOC_12285, MLOC_12312, MLOC_12315, MLOC_12389, MLOC_12413, MLOC_12418, MLOC_12436, MLOC_12453, MLOC_12498, MLOC_12549, MLOC_12581, MLOC_12592, MLOC_12634, MLOC_12648,
MLOC_12654, MLOC_12748, MLOC_12759, MLOC_1278, MLOC_12830, MLOC_12855, MLOC_12859, MLOC_12885, MLOC_12949, MLOC_12968, MLOC_12989, MLOC_13035, MLOC_1304, MLOC_13058, MLOC_13110, MLOC_13122, MLOC_13137, MLOC_13141, MLOC_13176, MLOC_13188, MLOC_13222, MLOC_13303, MLOC_13358, MLOC_13368, MLOC_13395,
MLOC_13410, MLOC_13447, MLOC_13504, MLOC_13506, MLOC_13593, MLOC_13618, MLOC_13638, MLOC_13653, MLOC_13673, MLOC_13717, MLOC_13740, MLOC_13768, MLOC_13796, MLOC_138, MLOC_13831, MLOC_13840, MLOC_13844, MLOC_13860, MLOC_1387, MLOC_13875, MLOC_13913, MLOC_13915, MLOC_1392, MLOC_13932, MLOC_13975,
MLOC_13991, MLOC_14001, MLOC_14036, MLOC_14103, MLOC_14187, MLOC_14207, MLOC_14236, MLOC_14364, MLOC_14393, MLOC_14395, MLOC_14398, MLOC_14401, MLOC_14402, MLOC_14403, MLOC_14430, MLOC_14436, MLOC_14475, MLOC_14540, MLOC_14572, MLOC_14635, MLOC_14661, MLOC_14681, MLOC_14696, MLOC_14745, MLOC_14829,
MLOC_14910, MLOC_14916, MLOC_14982, MLOC_14996, MLOC_15020, MLOC_15023, MLOC_15036, MLOC_15042, MLOC_15105, MLOC_15148, MLOC_15169, MLOC_15243, MLOC_15252, MLOC_15296, MLOC_15335, MLOC_15337, MLOC_15411, MLOC_15492, MLOC_15494, MLOC_15498, MLOC_15510, MLOC_15609, MLOC_15683, MLOC_15761, MLOC_15776,
MLOC_15805, MLOC_15815, MLOC_15843, MLOC_15850, MLOC_15900, MLOC_15950, MLOC_15992, MLOC_16004, MLOC_16017, MLOC_16037, MLOC_16098, MLOC_16115, MLOC_16156, MLOC_16227, MLOC_16261, MLOC_16329, MLOC_16363, MLOC_16468, MLOC_16489, MLOC_16529, MLOC_16535, MLOC_16572, MLOC_16581, MLOC_16595, MLOC_16719,
MLOC_16769, MLOC_16779, MLOC_16800, MLOC_16831, MLOC_16863, MLOC_16930, MLOC_17050, MLOC_17091, MLOC_17126, MLOC_17153, MLOC_17167, MLOC_17203, MLOC_17346, MLOC_17372, MLOC_17384, MLOC_17526, MLOC_17569, MLOC_17612, MLOC_17642, MLOC_17662, MLOC_17702, MLOC_17791, MLOC_17869, MLOC_17883, MLOC_17926,
MLOC_17932, MLOC_17938, MLOC_17987, MLOC_17989, MLOC_18019, MLOC_18032, MLOC_18047, MLOC_18053, MLOC_18068, MLOC_18164, MLOC_18267, MLOC_18278, MLOC_18300, MLOC_18322, MLOC_18326, MLOC_18369, MLOC_18422, MLOC_18478, MLOC_18488, MLOC_18513, MLOC_18525, MLOC_18537, MLOC_18553, MLOC_18586, MLOC_18621,
MLOC_18712, MLOC_18718, MLOC_18821, MLOC_1888, MLOC_18895, MLOC_18914, MLOC_1892, MLOC_1893, MLOC_1898, MLOC_19019, MLOC_19058, MLOC_19093, MLOC_19100, MLOC_19111, MLOC_19119, MLOC_19206, MLOC_19255, MLOC_19331, MLOC_1940, MLOC_19429, MLOC_19434, MLOC_19468, MLOC_19469, MLOC_19471, MLOC_19475,
MLOC_19482, MLOC_19551, MLOC_19554, MLOC_19635, MLOC_19647, MLOC_19653, MLOC_19669, MLOC_19681, MLOC_19686, MLOC_19772, MLOC_19773, MLOC_19779, MLOC_19863, MLOC_19876, MLOC_19902, MLOC_19937, MLOC_19949, MLOC_19954, MLOC_20036, MLOC_20110, MLOC_20200, MLOC_20286, MLOC_20297, MLOC_20315, MLOC_20320,
MLOC_20384, MLOC_20396, MLOC_20434, MLOC_20537, MLOC_20538, MLOC_20548, MLOC_20578, MLOC_20593, MLOC_20674, MLOC_2078, MLOC_20786, MLOC_20821, MLOC_20842, MLOC_20848, MLOC_20854, MLOC_20865, MLOC_20897, MLOC_20912, MLOC_2097, MLOC_21004, MLOC_2105, MLOC_21090, MLOC_21127, MLOC_21213, MLOC_21451,
MLOC_21456, MLOC_21464, MLOC_21495, MLOC_21503, MLOC_21549, MLOC_21553, MLOC_21570, MLOC_21681, MLOC_21751, MLOC_21792, MLOC_21831, MLOC_22001, MLOC_22011, MLOC_22072, MLOC_22085, MLOC_22101, MLOC_22146, MLOC_22160, MLOC_2218, MLOC_22278, MLOC_22315, MLOC_22334, MLOC_22337, MLOC_22342, MLOC_22410,
MLOC_22579, MLOC_2269, MLOC_22791, MLOC_22838, MLOC_22894, MLOC_23194, MLOC_23199, MLOC_23439, MLOC_23465, MLOC_23518, MLOC_2366, MLOC_23728, MLOC_23736, MLOC_23803, MLOC_23883, MLOC_24040, MLOC_24045, MLOC_24191, MLOC_24225, MLOC_2429, MLOC_24328, MLOC_24388, MLOC_24499, MLOC_24505, MLOC_24542,
MLOC_24650, MLOC_24730, MLOC_24755, MLOC_24797, MLOC_2484, MLOC_24854, MLOC_24874, MLOC_25012, MLOC_2515, MLOC_25236, MLOC_25288, MLOC_25336, MLOC_25370, MLOC_25403, MLOC_25537, MLOC_25684, MLOC_25701, MLOC_25824, MLOC_25883, MLOC_25893, MLOC_259, MLOC_26218, MLOC_26274, MLOC_26320, MLOC_26683,
MLOC_26717, MLOC_26766, MLOC_26813, MLOC_26925, MLOC_26976, MLOC_27203, MLOC_27287, MLOC_27844, MLOC_28129, MLOC_28326, MLOC_28382, MLOC_28570, MLOC_28815, MLOC_28921, MLOC_29166, MLOC_2930, MLOC_29530, MLOC_29559, MLOC_29564, MLOC_29589, MLOC_298, MLOC_29888, MLOC_29935, MLOC_30140, MLOC_30192,
MLOC_3045, MLOC_30530, MLOC_30557, MLOC_30712, MLOC_3076, MLOC_3077, MLOC_30881, MLOC_30912, MLOC_31061, MLOC_31140, MLOC_31142, MLOC_3117, MLOC_31208, MLOC_31219, MLOC_3130, MLOC_31380, MLOC_31474, MLOC_31523, MLOC_31529, MLOC_31761, MLOC_31803, MLOC_32003, MLOC_32501, MLOC_32730, MLOC_32769,
MLOC_32835, MLOC_32876, MLOC_32926, MLOC_3315, MLOC_33267, MLOC_33416, MLOC_33498, MLOC_33510, MLOC_33802, MLOC_34004, MLOC_34007, MLOC_34010, MLOC_34013, MLOC_34131, MLOC_34294, MLOC_34369, MLOC_34485, MLOC_34488, MLOC_34489, MLOC_34508, MLOC_34510, MLOC_34522, MLOC_34556, MLOC_34608, MLOC_34610,
MLOC_34630, MLOC_34652, MLOC_34659, MLOC_34662, MLOC_34669, MLOC_34672, MLOC_34746, MLOC_3482, MLOC_34855, MLOC_34869, MLOC_34932, MLOC_34938, MLOC_34965, MLOC_34972, MLOC_35016, MLOC_35099, MLOC_35121, MLOC_35261, MLOC_35284, MLOC_35365, MLOC_35603, MLOC_3574, MLOC_3582, MLOC_35857, MLOC_36035,
MLOC_36099, MLOC_3626, MLOC_36300, MLOC_36316, MLOC_36323, MLOC_36333, MLOC_36384, MLOC_36385, MLOC_36391, MLOC_3643, MLOC_36487, MLOC_36494, MLOC_36536, MLOC_36552, MLOC_36569, MLOC_36620, MLOC_36680, MLOC_36684, MLOC_36692, MLOC_36704, MLOC_36786, MLOC_36877, MLOC_36886, MLOC_36964, MLOC_3701,
MLOC_37017, MLOC_37025, MLOC_37055, MLOC_37070, MLOC_37092, MLOC_37135, MLOC_37206, MLOC_37224, MLOC_3723, MLOC_37242, MLOC_37263, MLOC_37359, MLOC_37364, MLOC_37365, MLOC_37373, MLOC_37400, MLOC_37416, MLOC_37459, MLOC_37508, MLOC_37524, MLOC_37549, MLOC_37577, MLOC_37580, MLOC_37604, MLOC_37606,
MLOC_37630, MLOC_37654, MLOC_37671, MLOC_37709, MLOC_37712, MLOC_37725, MLOC_37736, MLOC_37768, MLOC_37777, MLOC_37780, MLOC_37783, MLOC_37806, MLOC_37843, MLOC_37867, MLOC_37872, MLOC_37907, MLOC_37953, MLOC_37971, MLOC_37987, MLOC_38003, MLOC_3807, MLOC_38081, MLOC_38115, MLOC_38149, MLOC_38202,
MLOC_38213, MLOC_3823, MLOC_38287, MLOC_38289, MLOC_38291, MLOC_38307, MLOC_3834, MLOC_38362, MLOC_38363, MLOC_38370, MLOC_38383, MLOC_38408, MLOC_38452, MLOC_38460, MLOC_38498, MLOC_38597, MLOC_38648, MLOC_38649, MLOC_38663, MLOC_38808, MLOC_38860, MLOC_38882, MLOC_38921, MLOC_38935, MLOC_39046,
MLOC_39134, MLOC_39189, MLOC_39307, MLOC_3932, MLOC_39324, MLOC_3940, MLOC_39401, MLOC_3944, MLOC_39474, MLOC_39533, MLOC_39594, MLOC_39601, MLOC_39632, MLOC_39637, MLOC_39692, MLOC_39717, MLOC_39743, MLOC_3976, MLOC_39808, MLOC_39906, MLOC_39911, MLOC_39970, MLOC_40022, MLOC_40029, MLOC_40096,
MLOC_4012, MLOC_40168, MLOC_40231, MLOC_40241, MLOC_4026, MLOC_4028, MLOC_40535, MLOC_40673, MLOC_4084, MLOC_41008, MLOC_4112, MLOC_41196, MLOC_4129, MLOC_41452, MLOC_42189, MLOC_42200, MLOC_4226, MLOC_4229, MLOC_4232, MLOC_4239, MLOC_42504, MLOC_4276, MLOC_4279, MLOC_42826, MLOC_4284,
MLOC_4314, MLOC_43207, MLOC_43329, MLOC_43396, MLOC_43495, MLOC_43518, MLOC_4358, MLOC_4360, MLOC_4361, MLOC_43626, MLOC_43648, MLOC_43672, MLOC_43709, MLOC_43798, MLOC_43806, MLOC_4398, MLOC_44, MLOC_44010, MLOC_44033, MLOC_44046, MLOC_44067, MLOC_44080, MLOC_44084, MLOC_44097, MLOC_44099,
MLOC_4415, MLOC_44160, MLOC_44164, MLOC_44167, MLOC_4417, MLOC_44185, MLOC_44214, MLOC_44283, MLOC_44292, MLOC_44334, MLOC_44337, MLOC_44338, MLOC_44363, MLOC_44415, MLOC_44465, MLOC_44470, MLOC_44490, MLOC_44491, MLOC_4451, MLOC_44513, MLOC_44646, MLOC_44676, MLOC_4470, MLOC_44726, MLOC_4473,
MLOC_44779, MLOC_44788, MLOC_44791, MLOC_44802, MLOC_44850, MLOC_44857, MLOC_44980, MLOC_45051, MLOC_45065, MLOC_45076, MLOC_45089, MLOC_45107, MLOC_45126, MLOC_45314, MLOC_45320, MLOC_4535, MLOC_4554, MLOC_45540, MLOC_45800, MLOC_45851, MLOC_4586, MLOC_45882, MLOC_45901, MLOC_4611, MLOC_46116,
MLOC_4612, MLOC_4623, MLOC_46375, MLOC_4661, MLOC_46691, MLOC_46807, MLOC_46848, MLOC_46916, MLOC_46937, MLOC_47055, MLOC_47080, MLOC_47155, MLOC_4725, MLOC_47334, MLOC_47578, MLOC_47613, MLOC_4762, MLOC_47634, MLOC_48122, MLOC_48189, MLOC_48423, MLOC_48425, MLOC_48451, MLOC_48455, MLOC_4872,
MLOC_4876, MLOC_4879, MLOC_48830, MLOC_4903, MLOC_49104, MLOC_49217, MLOC_49222, MLOC_493, MLOC_49327, MLOC_49413, MLOC_4952, MLOC_496, MLOC_49780, MLOC_49833, MLOC_49993, MLOC_50130, MLOC_50205, MLOC_50219, MLOC_50352, MLOC_5043, MLOC_50454, MLOC_50515, MLOC_5056, MLOC_5059, MLOC_50598,
MLOC_50612, MLOC_5070, MLOC_50726, MLOC_50820, MLOC_50830, MLOC_50952, MLOC_50953, MLOC_50960, MLOC_50975, MLOC_51082, MLOC_51112, MLOC_51160, MLOC_51169, MLOC_51243, MLOC_5128, MLOC_51281, MLOC_51412, MLOC_5150, MLOC_51509, MLOC_51510, MLOC_51517, MLOC_51570, MLOC_51654, MLOC_51757, MLOC_51763,
MLOC_51773, MLOC_5178, MLOC_51845, MLOC_51869, MLOC_5188, MLOC_51888, MLOC_51903, MLOC_51933, MLOC_5194, MLOC_52004, MLOC_52014, MLOC_52033, MLOC_52113, MLOC_52115, MLOC_52129, MLOC_52168, MLOC_52174, MLOC_52178, MLOC_5218, MLOC_52207, MLOC_52242, MLOC_52259, MLOC_52271, MLOC_52290, MLOC_52347,
MLOC_52406, MLOC_52408, MLOC_5241, MLOC_52463, MLOC_52477, MLOC_5253, MLOC_52537, MLOC_52548, MLOC_52559, MLOC_52632, MLOC_52671, MLOC_52706, MLOC_52710, MLOC_52787, MLOC_52795, MLOC_52820, MLOC_52826, MLOC_52830, MLOC_52914, MLOC_52942, MLOC_52950, MLOC_52980, MLOC_53048, MLOC_53063, MLOC_53077,
MLOC_53111, MLOC_53117, MLOC_53120, MLOC_53137, MLOC_53150, MLOC_53193, MLOC_53218, MLOC_53239, MLOC_5324, MLOC_53245, MLOC_53247, MLOC_53279, MLOC_53314, MLOC_53350, MLOC_53398, MLOC_53443, MLOC_53453, MLOC_53497, MLOC_5352, MLOC_53541, MLOC_53547, MLOC_53555, MLOC_53580, MLOC_53584, MLOC_53590,
MLOC_53593, MLOC_53617, MLOC_53621, MLOC_53689, MLOC_53739, MLOC_5374, MLOC_53744, MLOC_53750, MLOC_5379, MLOC_53810, MLOC_53885, MLOC_53891, MLOC_53896, MLOC_53917, MLOC_53936, MLOC_53947, MLOC_53969, MLOC_5397, MLOC_53977, MLOC_53993, MLOC_54003, MLOC_54042, MLOC_54047, MLOC_5405, MLOC_54072,
MLOC_54083, MLOC_54126, MLOC_54128, MLOC_54136, MLOC_5414, MLOC_54188, MLOC_54205, MLOC_54206, MLOC_5422, MLOC_54264, MLOC_54284, MLOC_54296, MLOC_54306, MLOC_54314, MLOC_54315, MLOC_54341, MLOC_5439, MLOC_54392, MLOC_54452, MLOC_54479, MLOC_54485, MLOC_5449, MLOC_54490, MLOC_54507, MLOC_54549,
MLOC_54555, MLOC_54588, MLOC_54597, MLOC_54602, MLOC_54650, MLOC_54711, MLOC_54731, MLOC_54786, MLOC_54789, MLOC_54795, MLOC_5480, MLOC_54810, MLOC_54829, MLOC_54853, MLOC_54864, MLOC_54919, MLOC_5492, MLOC_54924, MLOC_54950, MLOC_54996, MLOC_55001, MLOC_55009, MLOC_55037, MLOC_55045, MLOC_55054,
MLOC_55086, MLOC_55095, MLOC_55105, MLOC_55137, MLOC_55140, MLOC_55144, MLOC_55152, MLOC_55156, MLOC_55157, MLOC_55175, MLOC_55179, MLOC_55239, MLOC_5532, MLOC_5533, MLOC_55369, MLOC_55372, MLOC_55401, MLOC_55432, MLOC_55469, MLOC_55492, MLOC_55556, MLOC_55583, MLOC_55596, MLOC_55611, MLOC_55623,
MLOC_55663, MLOC_55677, MLOC_55704, MLOC_55768, MLOC_55821, MLOC_55830, MLOC_55846, MLOC_55883, MLOC_55887, MLOC_55896, MLOC_55907, MLOC_55933, MLOC_55945, MLOC_55950, MLOC_55955, MLOC_55964, MLOC_55967, MLOC_55972, MLOC_55995, MLOC_5606, MLOC_56078, MLOC_56095, MLOC_56122, MLOC_56123, MLOC_56125,
MLOC_56148, MLOC_56165, MLOC_56179, MLOC_56200, MLOC_56223, MLOC_56234, MLOC_5624, MLOC_56248, MLOC_56249, MLOC_56267, MLOC_56290, MLOC_56296, MLOC_56299, MLOC_56342, MLOC_5643, MLOC_56439, MLOC_56472, MLOC_56512, MLOC_5655, MLOC_56556, MLOC_56566, MLOC_56587, MLOC_56598, MLOC_56621, MLOC_5664,
MLOC_56673, MLOC_56681, MLOC_56702, MLOC_56737, MLOC_56743, MLOC_56749, MLOC_56753, MLOC_56761, MLOC_56784, MLOC_5680, MLOC_56864, MLOC_56869, MLOC_56874, MLOC_56901, MLOC_56912, MLOC_56925, MLOC_56949, MLOC_56950, MLOC_56963, MLOC_56981, MLOC_57001, MLOC_57042, MLOC_57064, MLOC_57075, MLOC_57087,
MLOC_57106, MLOC_57107, MLOC_5713, MLOC_57145, MLOC_57199, MLOC_57231, MLOC_57232, MLOC_5725, MLOC_57275, MLOC_57298, MLOC_57344, MLOC_57380, MLOC_57382, MLOC_57385, MLOC_57414, MLOC_57429, MLOC_57450, MLOC_57458, MLOC_57467, MLOC_57501, MLOC_57508, MLOC_57517, MLOC_57591, MLOC_57618, MLOC_57697,
MLOC_57698, MLOC_57700, MLOC_57711, MLOC_57729, MLOC_57744, MLOC_5776, MLOC_5777, MLOC_57797, MLOC_57806, MLOC_57813, MLOC_57844, MLOC_57866, MLOC_57881, MLOC_57915, MLOC_57916, MLOC_57925, MLOC_57981, MLOC_58026, MLOC_58028, MLOC_58031, MLOC_58037, MLOC_58062, MLOC_58086, MLOC_58111, MLOC_58113,
MLOC_58142, MLOC_58164, MLOC_58165, MLOC_58223, MLOC_58272, MLOC_58287, MLOC_58314, MLOC_5832, MLOC_58328, MLOC_58341, MLOC_58349, MLOC_58383, MLOC_58384, MLOC_58438, MLOC_58439, MLOC_58453, MLOC_58478, MLOC_58480, MLOC_58508, MLOC_58512, MLOC_58539, MLOC_58564, MLOC_58598, MLOC_58610, MLOC_58641,
MLOC_58644, MLOC_58690, MLOC_58706, MLOC_58749, MLOC_58755, MLOC_58790, MLOC_58803, MLOC_58834, MLOC_58898, MLOC_58899, MLOC_58917, MLOC_58922, MLOC_58934, MLOC_58935, MLOC_5897, MLOC_58973, MLOC_59005, MLOC_59016, MLOC_59028, MLOC_59039, MLOC_59040, MLOC_59084, MLOC_59098, MLOC_59150, MLOC_59159,
MLOC_59172, MLOC_59180, MLOC_59187, MLOC_59195, MLOC_59224, MLOC_59232, MLOC_59257, MLOC_59307, MLOC_5932, MLOC_5934, MLOC_59388, MLOC_5942, MLOC_59421, MLOC_5943, MLOC_59452, MLOC_59472, MLOC_59475, MLOC_59505, MLOC_5958, MLOC_5960, MLOC_59653, MLOC_59658, MLOC_5967, MLOC_59724, MLOC_59733,
MLOC_59762, MLOC_59812, MLOC_59824, MLOC_59829, MLOC_59830, MLOC_59840, MLOC_59848, MLOC_59940, MLOC_59970, MLOC_59997, MLOC_60022, MLOC_60035, MLOC_6007, MLOC_60247, MLOC_60279, MLOC_60290, MLOC_60294, MLOC_60327, MLOC_60418, MLOC_60423, MLOC_60425, MLOC_60445, MLOC_60458, MLOC_60460, MLOC_6053,
MLOC_60553, MLOC_60569, MLOC_60622, MLOC_60634, MLOC_60659, MLOC_60676, MLOC_6069, MLOC_60721, MLOC_60829, MLOC_60867, MLOC_6089, MLOC_60890, MLOC_60931, MLOC_60997, MLOC_6100, MLOC_61003, MLOC_61053, MLOC_61063, MLOC_61146, MLOC_61156, MLOC_61175, MLOC_61187, MLOC_61210, MLOC_61217, MLOC_61224,
MLOC_61267, MLOC_6130, MLOC_61342, MLOC_61343, MLOC_61346, MLOC_61360, MLOC_61378, MLOC_61422, MLOC_61457, MLOC_61507, MLOC_61537, MLOC_6156, MLOC_61582, MLOC_61584, MLOC_61585, MLOC_61603, MLOC_61623, MLOC_61638, MLOC_6166, MLOC_61669, MLOC_61686, MLOC_6169, MLOC_6171, MLOC_61727, MLOC_61747,
MLOC_61768, MLOC_61771, MLOC_61783, MLOC_61799, MLOC_61804, MLOC_6182, MLOC_61847, MLOC_61861, MLOC_61901, MLOC_61950, MLOC_61951, MLOC_61991, MLOC_61996, MLOC_6200, MLOC_62014, MLOC_62030, MLOC_6210, MLOC_62148, MLOC_6215, MLOC_6216, MLOC_6217, MLOC_62175, MLOC_62210, MLOC_62219, MLOC_62226,
MLOC_62227, MLOC_62245, MLOC_62297, MLOC_62306, MLOC_62323, MLOC_6234, MLOC_62365, MLOC_62399, MLOC_62426, MLOC_62437, MLOC_62464, MLOC_62516, MLOC_62519, MLOC_62583, MLOC_62592, MLOC_62624, MLOC_62625, MLOC_62630, MLOC_62633, MLOC_62657, MLOC_62663, MLOC_62712, MLOC_62765, MLOC_62812, MLOC_62829,
MLOC_62864, MLOC_62884, MLOC_62915, MLOC_62922, MLOC_62958, MLOC_62970, MLOC_63006, MLOC_63014, MLOC_63016, MLOC_63040, MLOC_63153, MLOC_63183, MLOC_63303, MLOC_63341, MLOC_63425, MLOC_63430, MLOC_63436, MLOC_63530, MLOC_63534, MLOC_63572, MLOC_63586, MLOC_63593, MLOC_63609, MLOC_63615, MLOC_63636,
MLOC_63658, MLOC_63675, MLOC_63706, MLOC_63736, MLOC_63808, MLOC_63853, MLOC_63862, MLOC_63903, MLOC_63904, MLOC_63914, MLOC_63951, MLOC_63968, MLOC_63995, MLOC_64029, MLOC_64033, MLOC_64046, MLOC_64099, MLOC_64149, MLOC_64170, MLOC_64185, MLOC_6419, MLOC_64226, MLOC_64242, MLOC_6426, MLOC_64264,
MLOC_64337, MLOC_64338, MLOC_64365, MLOC_64367, MLOC_64369, MLOC_6439, MLOC_64398, MLOC_6441, MLOC_64422, MLOC_64423, MLOC_64489, MLOC_64498, MLOC_64503, MLOC_64606, MLOC_64627, MLOC_64652, MLOC_64657, MLOC_64715, MLOC_64727, MLOC_64732, MLOC_64741, MLOC_64744, MLOC_64750, MLOC_64775, MLOC_64788,
MLOC_64806, MLOC_64817, MLOC_64819, MLOC_64837, MLOC_64838, MLOC_64853, MLOC_64856, MLOC_64871, MLOC_64908, MLOC_64962, MLOC_65005, MLOC_65053, MLOC_65056, MLOC_65080, MLOC_65114, MLOC_65169, MLOC_65174, MLOC_65175, MLOC_6518, MLOC_65181, MLOC_65197, MLOC_65209, MLOC_65226, MLOC_65231, MLOC_6525,
MLOC_65261, MLOC_65279, MLOC_65288, MLOC_65293, MLOC_65295, MLOC_65333, MLOC_65338, MLOC_65342, MLOC_65345, MLOC_65372, MLOC_65389, MLOC_65396, MLOC_65398, MLOC_65400, MLOC_65427, MLOC_6543, MLOC_65446, MLOC_65463, MLOC_65477, MLOC_65480, MLOC_6549, MLOC_65546, MLOC_6556, MLOC_65568, MLOC_6557,
MLOC_65627, MLOC_65632, MLOC_65637, MLOC_6565, MLOC_65655, MLOC_65664, MLOC_6567, MLOC_65676, MLOC_65695, MLOC_65699, MLOC_65734, MLOC_65782, MLOC_6579, MLOC_65833, MLOC_65861, MLOC_65876, MLOC_65881, MLOC_65893, MLOC_65905, MLOC_65957, MLOC_65964, MLOC_65980, MLOC_65989, MLOC_66031, MLOC_66038,
MLOC_66057, MLOC_66063, MLOC_66069, MLOC_66079, MLOC_66081, MLOC_66099, MLOC_66102, MLOC_66109, MLOC_66120, MLOC_66151, MLOC_66195, MLOC_66232, MLOC_66269, MLOC_66305, MLOC_66326, MLOC_6633, MLOC_66347, MLOC_66350, MLOC_66362, MLOC_66364, MLOC_66387, MLOC_66388, MLOC_66526, MLOC_6653, MLOC_66533,
MLOC_6655, MLOC_66577, MLOC_66580, MLOC_66582, MLOC_66610, MLOC_66652, MLOC_6666, MLOC_66686, MLOC_66695, MLOC_66739, MLOC_66757, MLOC_66760, MLOC_66785, MLOC_6685, MLOC_66876, MLOC_66886, MLOC_66906, MLOC_66909, MLOC_66911, MLOC_66968, MLOC_67010, MLOC_67061, MLOC_67080, MLOC_67081, MLOC_67085,
MLOC_67101, MLOC_67109, MLOC_67190, MLOC_67192, MLOC_67221, MLOC_67268, MLOC_67296, MLOC_67377, MLOC_67396, MLOC_67417, MLOC_6744, MLOC_67453, MLOC_67457, MLOC_67523, MLOC_67537, MLOC_67615, MLOC_67623, MLOC_67631, MLOC_67727, MLOC_67756, MLOC_67776, MLOC_67802, MLOC_67821, MLOC_67824, MLOC_67830,
MLOC_67858, MLOC_6786, MLOC_67877, MLOC_67880, MLOC_67886, MLOC_67910, MLOC_67968, MLOC_67990, MLOC_67994, MLOC_67996, MLOC_6800, MLOC_68056, MLOC_68150, MLOC_68168, MLOC_68232, MLOC_68237, MLOC_68345, MLOC_68372, MLOC_68374, MLOC_68414, MLOC_68423, MLOC_68440, MLOC_68460, MLOC_68489, MLOC_68498,
MLOC_6850, MLOC_68511, MLOC_68594, MLOC_68623, MLOC_68641, MLOC_68657, MLOC_68680, MLOC_68688, MLOC_68702, MLOC_68729, MLOC_68759, MLOC_68785, MLOC_6879, MLOC_68803, MLOC_68832, MLOC_68937, MLOC_68959, MLOC_68962, MLOC_68967, MLOC_68968, MLOC_69000, MLOC_69034, MLOC_6904, MLOC_69040, MLOC_69110,
MLOC_69111, MLOC_69138, MLOC_6918, MLOC_69202, MLOC_69204, MLOC_6922, MLOC_69281, MLOC_69286, MLOC_69288, MLOC_69356, MLOC_69361, MLOC_69379, MLOC_69398, MLOC_69399, MLOC_6942, MLOC_69427, MLOC_69434, MLOC_69457, MLOC_69470, MLOC_69477, MLOC_69492, MLOC_69504, MLOC_69508, MLOC_69513, MLOC_69544,
MLOC_69545, MLOC_69546, MLOC_69617, MLOC_69656, MLOC_69657, MLOC_69703, MLOC_69714, MLOC_69770, MLOC_69825, MLOC_69844, MLOC_69925, MLOC_69930, MLOC_69935, MLOC_69951, MLOC_69952, MLOC_69959, MLOC_69990, MLOC_70011, MLOC_70111, MLOC_70149, MLOC_70179, MLOC_7019, MLOC_70211, MLOC_70229, MLOC_70313,
MLOC_70318, MLOC_7032, MLOC_70330, MLOC_70382, MLOC_70396, MLOC_70469, MLOC_70480, MLOC_70514, MLOC_70520, MLOC_70567, MLOC_70573, MLOC_70591, MLOC_70640, MLOC_70646, MLOC_70713, MLOC_7074, MLOC_7075, MLOC_70757, MLOC_70795, MLOC_70799, MLOC_70834, MLOC_70853, MLOC_70874, MLOC_70878, MLOC_70888,
MLOC_7091, MLOC_70927, MLOC_7094, MLOC_70960, MLOC_7100, MLOC_71034, MLOC_71053, MLOC_71066, MLOC_71125, MLOC_71134, MLOC_71167, MLOC_71178, MLOC_7118, MLOC_71191, MLOC_71203, MLOC_71215, MLOC_71258, MLOC_71275, MLOC_71296, MLOC_71319, MLOC_71338, MLOC_71498, MLOC_71525, MLOC_71534, MLOC_71545,
MLOC_71633, MLOC_7166, MLOC_71680, MLOC_71725, MLOC_71748, MLOC_71772, MLOC_7178, MLOC_71819, MLOC_7183, MLOC_71882, MLOC_71884, MLOC_71890, MLOC_71927, MLOC_71931, MLOC_71950, MLOC_71958, MLOC_71959, MLOC_71964, MLOC_71981, MLOC_72017, MLOC_72089, MLOC_72099, MLOC_72100, MLOC_72104, MLOC_72134,
MLOC_72144, MLOC_7215, MLOC_7217, MLOC_72170, MLOC_72196, MLOC_72199, MLOC_72214, MLOC_72230, MLOC_72251, MLOC_72278, MLOC_72282, MLOC_72298, MLOC_72322, MLOC_72350, MLOC_72431, MLOC_72453, MLOC_72465, MLOC_72477, MLOC_72482, MLOC_72579, MLOC_72591, MLOC_72622, MLOC_72661, MLOC_72673, MLOC_72699,
MLOC_7275, MLOC_72790, MLOC_72822, MLOC_72858, MLOC_72875, MLOC_72925, MLOC_72933, MLOC_72934, MLOC_72940, MLOC_72949, MLOC_73037, MLOC_73039, MLOC_73044, MLOC_73072, MLOC_73079, MLOC_73085, MLOC_73103, MLOC_73139, MLOC_73150, MLOC_73162, MLOC_73193, MLOC_73220, MLOC_73230, MLOC_73240, MLOC_73245,
MLOC_7325, MLOC_73327, MLOC_73347, MLOC_73375, MLOC_7338, MLOC_73427, MLOC_73443, MLOC_73459, MLOC_73477, MLOC_73497, MLOC_73565, MLOC_73576, MLOC_73607, MLOC_73656, MLOC_73727, MLOC_73747, MLOC_73823, MLOC_73854, MLOC_73866, MLOC_73876, MLOC_73996, MLOC_74010, MLOC_7404, MLOC_74047, MLOC_74060,
MLOC_74067, MLOC_74082, MLOC_7409, MLOC_74104, MLOC_74132, MLOC_74140, MLOC_7419, MLOC_7424, MLOC_74263, MLOC_74297, MLOC_743, MLOC_74300, MLOC_74405, MLOC_74430, MLOC_74461, MLOC_74463, MLOC_74483, MLOC_74597, MLOC_74619, MLOC_74621, MLOC_74653, MLOC_74683, MLOC_74693, MLOC_74699, MLOC_74703,
MLOC_74708, MLOC_74726, MLOC_74758, MLOC_74778, MLOC_74819, MLOC_7490, MLOC_74909, MLOC_74989, MLOC_75113, MLOC_75183, MLOC_75200, MLOC_75203, MLOC_7523, MLOC_75244, MLOC_75297, MLOC_75304, MLOC_75308, MLOC_75344, MLOC_75372, MLOC_75411, MLOC_75424, MLOC_75433, MLOC_75439, MLOC_7551, MLOC_75541,
MLOC_75706, MLOC_75723, MLOC_75896, MLOC_75925, MLOC_7595, MLOC_75968, MLOC_76003, MLOC_76016, MLOC_76038, MLOC_76041, MLOC_76220, MLOC_76261, MLOC_76271, MLOC_76294, MLOC_76364, MLOC_76370, MLOC_76376, MLOC_76394, MLOC_76409, MLOC_76431, MLOC_76450, MLOC_7650, MLOC_76578, MLOC_76600, MLOC_76747,
MLOC_76793, MLOC_76963, MLOC_77080, MLOC_77121, MLOC_77129, MLOC_7722, MLOC_77271, MLOC_77322, MLOC_77349, MLOC_77423, MLOC_77464, MLOC_77545, MLOC_77591, MLOC_77670, MLOC_77680, MLOC_77692, MLOC_7786, MLOC_77875, MLOC_77883, MLOC_7795, MLOC_77967, MLOC_7799, MLOC_78015, MLOC_78066, MLOC_78076,
MLOC_78143, MLOC_78170, MLOC_78180, MLOC_7826, MLOC_78266, MLOC_78303, MLOC_78511, MLOC_78540, MLOC_78542, MLOC_78641, MLOC_78645, MLOC_78774, MLOC_78802, MLOC_7883, MLOC_78870, MLOC_7890, MLOC_78920, MLOC_78939, MLOC_78979, MLOC_79001, MLOC_79086, MLOC_79155, MLOC_79236, MLOC_79292, MLOC_7930,
MLOC_79356, MLOC_79362, MLOC_7943, MLOC_79443, MLOC_79498, MLOC_79552, MLOC_79641, MLOC_79673, MLOC_79692, MLOC_79727, MLOC_79876, MLOC_79926, MLOC_80000, MLOC_80064, MLOC_80071, MLOC_80105, MLOC_80137, MLOC_80162, MLOC_80212, MLOC_80218, MLOC_80354, MLOC_80384, MLOC_80495, MLOC_8056, MLOC_80689,
MLOC_80710, MLOC_80733, MLOC_8081, MLOC_80818, MLOC_80839, MLOC_80844, MLOC_80894, MLOC_80899, MLOC_81003, MLOC_81006, MLOC_81125, MLOC_81175, MLOC_81283, MLOC_81390, MLOC_81577, MLOC_81598, MLOC_81665, MLOC_81745, MLOC_81756, MLOC_81773, MLOC_81801, MLOC_81807, MLOC_81823, MLOC_81842, MLOC_81846,
MLOC_81860, MLOC_81866, MLOC_82028, MLOC_82029, MLOC_82054, MLOC_82116, MLOC_8256, MLOC_8265, MLOC_8296, MLOC_8302, MLOC_8413, MLOC_8583, MLOC_880, MLOC_885, MLOC_9019, MLOC_9518, MLOC_976, MLOC_981, MLOC_9838, MLOC_9844, MLOC_9934, MLOC_9958, MLOC_9988, MLOC_9995
